# Chromatin organisation > post-translational histone modification > histone lysine methylation > JmjC group histone demethylase activities

Organism: Eucalyptus grandis
Source: MapMan bin assignment (PLAZA 5.0)

Chromatin organisation > post-translational histone modification > histone lysine methylation > JmjC group histone demethylase activities > histone demethylase (KDM3) (5):
- LOC104424512 (lysine-specific demethylase JMJ25)
- LOC104432297 (lysine-specific demethylase JMJ25)
- LOC104441103 (lysine-specific demethylase JMJ25)
- LOC104441424 (lysine-specific demethylase JMJ25)
- LOC104456270 (lysine-specific demethylase JMJ25)

Chromatin organisation > post-translational histone modification > histone lysine methylation > JmjC group histone demethylase activities > histone demethylase (KDM5) (1):
- LOC104441751 (lysine-specific demethylase rbr-2)

Chromatin organisation > post-translational histone modification > histone lysine methylation > JmjC group histone demethylase activities > histone demethylase (JMJD6) (2):
- LOC104446577 (F-box protein At5g06550)
- LOC104447980 (F-box protein At1g78280)

Chromatin organisation > post-translational histone modification > histone lysine methylation > JmjC group histone demethylase activities > histone demethylase (PKDM7) (3):
- LOC104428007 (putative lysine-specific demethylase JMJ16)
- LOC104432534 (putative lysine-specific demethylase JMJ16)
- LOC104441241 (lysine-specific demethylase JMJ18)

Chromatin organisation > post-translational histone modification > histone lysine methylation > JmjC group histone demethylase activities > histone demethylase (PKDM8) (2):
- Eucgr.L02616
- LOC104442044 (lysine-specific demethylase JMJ706)

Chromatin organisation > post-translational histone modification > histone lysine methylation > JmjC group histone demethylase activities > histone demethylase (PKDM9) (2):
- LOC104454230 (probable lysine-specific demethylase ELF6)
- LOC104426201 (lysine-specific demethylase REF6)

Chromatin organisation > post-translational histone modification > histone lysine methylation > JmjC group histone demethylase activities > histone demethylase (PKDM11) (1):
- LOC104417855 (2-oxoglutarate and iron-dependent oxygenase JMJD4)

Chromatin organisation > post-translational histone modification > histone lysine methylation > JmjC group histone demethylase activities > histone demethylase (PKDM12) (1):
LOC104421557

Identifier: 12.3.3.8
Parent bin: Chromatin organisation > post-translational histone modification > histone lysine methylation
Child terms with annotated genes: Chromatin organisation > post-translational histone modification > histone lysine methylation > JmjC group histone demethylase activities > histone demethylase (KDM3) (5); Chromatin organisation > post-translational histone modification > histone lysine methylation > JmjC group histone demethylase activities > histone demethylase (KDM5) (1); Chromatin organisation > post-translational histone modification > histone lysine methylation > JmjC group histone demethylase activities > histone demethylase (JMJD6) (2); Chromatin organisation > post-translational histone modification > histone lysine methylation > JmjC group histone demethylase activities > histone demethylase (PKDM7) (3); Chromatin organisation > post-translational histone modification > histone lysine methylation > JmjC group histone demethylase activities > histone demethylase (PKDM8) (2); Chromatin organisation > post-translational histone modification > histone lysine methylation > JmjC group histone demethylase activities > histone demethylase (PKDM9) (2); Chromatin organisation > post-translational histone modification > histone lysine methylation > JmjC group histone demethylase activities > histone demethylase (PKDM11) (1); Chromatin organisation > post-translational histone modification > histone lysine methylation > JmjC group histone demethylase activities > histone demethylase (PKDM12) (1)
